EMBL GEMs Pontibacter korlensis X14 1T: Reactions with no subsystem
Organism: Pontibacter korlensis X14 1T
18 reactions and 14 genes.

1. 4 carboxymuconolactone decarboxylase (CMLDC), EC 4.1.1.44
   4-Carboxymuconolactone => CO2 + H+ + 5-Oxo-4,5-dihydrofuran-2-acetate  (cytosol)
   Genes: WP_046309770.1

2. CYSS2, EC 2.5.1.47
   O-Acetyl-L-serine + Thiosulfate => Acetate + S-Sulfo-L-cysteine  (cytosol)
   Genes: WP_046313367.1

3. Cysteine transaminase irreversible (CYSTAi), EC 2.6.1.3
   L-Glutamate + Mercaptopyruvate => 2-Oxoglutarate + L-Cysteine  (cytosol)

4. Biomass reaction (Growth)
   0.000215957 10-Formyltetrahydrofolate + 0.497466 L-Alanine + 0.000215957 S-Adenosyl-L-methionine + 0.286451 L-Arginine + 0.233442 L-Asparagine + 0.233442 L-Aspartate + 52.4155 ATP + 0.00504062 Calcium + 0.00504062 Chloride + 0.000557809 CoA + 9.68419e-05 Co2+ + 0.129292 CTP + 0.000686609 Cu2+ + 0.0886878 L-Cysteine + 0.0253397 DATP + 0.0261638 DCTP + 0.0261638 DGTP + 0.0253397 DTTP + 0.000215957 FAD + 0.00650293 Fe2+ + 0.00756142 Fe3+ + 0.254849 L-Glutamine + 0.254849 L-Glutamate + 0.59329 Glycine + 0.208303 GTP + 47.0666 H2O + 0.0917461 L-Histidine + 0.281354 L-Isoleucine + 0.189029 Potassium + 0.436303 L-Leucine + 0.332324 L-Lysine + 0.148832 L-Methionine + 0.00840103 Magnesium + 0.000215957 5,10-Methylenetetrahydrofolate + 0.000669178 Mn2+ + 9.68419e-05 Menaquinol 8 + 0.00177318 NAD+ + 0.000432883 NADP+ + 0.179414 L-Phenylalanine + 0.214074 L-Proline + 0.000215957 Pyridoxal 5'-phosphate + 0.000215957 Riboflavin + 0.208977 L-Serine + 0.004201 Sulfate + 0.000215957 5,6,7,8-Tetrahydrofolate + 0.000215957 Thiamine diphosphate + 0.245675 L-Threonine + 0.0550478 L-Tryptophan + 0.133541 L-Tyrosine + 0.0968419 Undecaprenyl-diphospho-N-acetylmuramoyl-(N-acetylglucosamine)-L-ala-D-glu-meso-2,6-diaminopimeloyl-D-ala-D-ala + 0.139553 UTP + 0.409798 L-Valine + 0.000330231 Zinc => 52.2462 ADP + 52.2462 H+ + 52.242 Phosphate + 0.749462 Diphosphate  (cytosol)

5. 3 hydroxyacyl CoA dehydratase  3 hydroxydodecanoyl CoA (ECOAH5_2)
   (S)-3-Hydroxydodecanoyl-CoA <=> H2O + Trans Dodec 2 enoyl CoA  (cytosol)

6. Flavodoxin reductase (NADPH) (FLDR), EC 1.19.1.1, 1.19.1.
   H+ + NADPH + Flavodoxin (oxidized) - obsolete => NADP+ + Flavodoxin (reduced) - obsolete  (cytosol)
   Genes: WP_046311586.1 and WP_046312430.1

7. Glutathione peroxidase (GTHPe_1)
   Oxidized glutathione + 2 H2O <=> 2 Reduced glutathione + Hydrogen peroxide  (extracellular space)
   Genes: WP_046314385.1

8. 3 hydroxyacyl CoA dehydrogenase  acetoacetyl CoA (HACD1_2)
   Acetoacetyl-CoA + H+ + NADH <=> NAD+ + S 3 Hydroxybutyryl CoA  (cytosol)
   Genes: WP_046309347.1 or WP_046312218.1

9. 3 hydroxyacyl CoA dehydratase  3 hydroxybutanoyl CoA (ECOAH1_2)
   S 3 Hydroxybutyryl CoA <=> Crotonoyl-CoA + H2O  (cytosol)

10. 2-hydroxyhepta-2,4-diene-1,7-dioate isomerase (HHDDI_1)
   2-Hydroxyhepta-2-4-dienedioate <=> 2-Oxohept-3-ene-1,7-dioate  (cytosol)

11. IMP cyclohydrolase (ICH), EC 3.5.4.10
   5-Formamido-1-(5-phospho-D-ribosyl)imidazole-4-carboxamide => H2O + IMP  (cytosol)
   Genes: WP_046310046.1

12. Nicotinate phosphoribosyltransferase (NCTPPRT)
   Nicotinate D-ribonucleotide + Diphosphate <=> H+ + Nicotinate + 5-Phospho-alpha-D-ribose 1-diphosphate  (cytosol)
   Genes: WP_046311206.1

13. Phosphoglycerate kinase (PGK_1)
   3-Phospho-D-glyceroyl phosphate + ADP <=> 3-Phospho-D-glycerate + ATP  (cytosol)
   Genes: WP_046313497.1

14. Phosphoglycerate mutase (PGM_1), EC 5.4.2.12
   3-Phospho-D-glycerate <=> D-Glycerate 2-phosphate  (cytosol)
   Genes: WP_046309695.1

15. Xylose isomerase (XYLI2i), EC 5.3.1.5
   D-Fructose => D-Glucose  (cytosol)
   Genes: WP_046309034.1

16. Cystathionine g lyase (CYSTGL_1)
   H2O + L Cystathionine => 2-Oxobutanoate + L-Cysteine + Ammonium  (cytosol)
   Genes: WP_046310356.1

17. Cystathionine b lyase (CYSTL_1)
   H2O + L Cystathionine => L-Homocysteine + Ammonium + Pyruvate  (cytosol)
   Genes: WP_046313008.1

18. Cystathionine b synthase (CYSTS_2)
   L-Homocysteine + L-Serine => H2O + L Cystathionine  (cytosol)

Genes: WP_046309770.1, WP_046313367.1, WP_046310356.1, WP_046313008.1, WP_046311586.1, WP_046312430.1, WP_046314385.1, WP_046309347.1, WP_046312218.1, WP_046310046.1, WP_046311206.1, WP_046313497.1, WP_046309695.1, WP_046309034.1